Methylglyoxal degradation in Picea sitchensis

Class: Secondary metabolite metabolism. Proteins placed by automatic annotation (unreviewed entries).

Sub-pathway: (R)-lactate from methylglyoxal
Step 1 of 2: lactoylglutathione lyase (EC 4.4.1.5). Genes: A9NNQ2, A9NZY0, A9P167, C0PRV0
  (R)-S-lactoylglutathione = methylglyoxal + glutathione [RHEA:19069]
